Folate biosynthesis - Knoellia sp. S7-12
KEGG pathway kno00790
Organism: Knoellia sp. S7-12 (Prokaryotes > Bacteria > Actinomycetota > Knoellia)
Projected from a reference pathway through KEGG orthologs, so not all of it need apply to this organism.
Only part of this genome's gene assignments is listed here.
Class: Metabolism > Metabolism of cofactors and vitamins

## Tetrahydrofolate biosynthesis, GTP => THF (module M00126, partly present)
(1) GTP => Formamidopyrimidine nucleoside triphosphate. GTP + H2O <=> Formamidopyrimidine nucleoside triphosphate (R00428, EC 3.5.4.16). Catalysed by GTP cyclohydrolase IA: folE (V6K52_04270).
(2) Formamidopyrimidine nucleoside triphosphate => 2,5-Diaminopyrimidine nucleoside triphosphate. Formamidopyrimidine nucleoside triphosphate + H2O <=> 2,5-Diaminopyrimidine nucleoside triphosphate + Formate (R05046, EC 3.5.4.16). Catalysed by GTP cyclohydrolase IA: folE.
(3) 2,5-Diaminopyrimidine nucleoside triphosphate <=> 2,5-Diamino-6-(5'-triphosphoryl-3',4'-trihydroxy-2'-oxopentyl)-amino-4-oxopyrimidine (R05048, EC 3.5.4.16). Catalysed by GTP cyclohydrolase IA: folE.
(4) 2,5-Diamino-6-(5'-triphosphoryl-3',4'-trihydroxy-2'-oxopentyl)-amino-4-oxopyrimidine => 7,8-Dihydroneopterin 3'-triphosphate. 7,8-Dihydroneopterin 3'-triphosphate + H2O <=> 2,5-Diamino-6-(5'-triphosphoryl-3',4'-trihydroxy-2'-oxopentyl)-amino-4-oxopyrimidine (R04639, EC 3.5.4.16). Catalysed by GTP cyclohydrolase IA: folE.
(5) 7,8-Dihydroneopterin 3'-triphosphate => Dihydroneopterin phosphate. Reaction R04638.
(6) Dihydroneopterin phosphate => 7,8-Dihydroneopterin. Reaction R04621.
* Alternative to steps 5-6: 7,8-Dihydroneopterin 3'-triphosphate => 7,8-Dihydroneopterin. 7,8-Dihydroneopterin 3'-triphosphate + 3 H2O <=> 7,8-Dihydroneopterin + 3 Orthophosphate (R04620, EC 3.1.3.1). Catalysed by alkaline phosphatase D: V6K52_17545.
(7) 7,8-Dihydroneopterin => 6-(Hydroxymethyl)-7,8-dihydropterin. Reaction R03504.
(8) 6-(Hydroxymethyl)-7,8-dihydropterin => 6-Hydroxymethyl-7,8-dihydropterin diphosphate. Reaction R03503.
(9) From the product of step 7: 6-(Hydroxymethyl)-7,8-dihydropterin => Dihydropteroate. 6-(Hydroxymethyl)-7,8-dihydropterin + 4-Aminobenzoate <=> Dihydropteroate + H2O (R03066, EC 2.5.1.15). Catalysed by dihydropteroate synthase: folP (V6K52_04275).
(10) From the product of step 8: 6-Hydroxymethyl-7,8-dihydropterin diphosphate => Dihydropteroate. 6-Hydroxymethyl-7,8-dihydropterin diphosphate + 4-Aminobenzoate <=> Diphosphate + Dihydropteroate (R03067, EC 2.5.1.15). Catalysed by dihydropteroate synthase: folP.
(11) Dihydropteroate => Dihydrofolate. ATP + Dihydropteroate + L-Glutamate <=> ADP + Orthophosphate + Dihydrofolate (R02237, EC 6.3.2.12, 6.3.2.17). Catalysed by dihydrofolate synthase / folylpolyglutamate synthase: V6K52_07730.
(12) Dihydrofolate <=> Tetrahydrofolate. Reaction R00936 or R00939.

## Molybdenum cofactor biosynthesis, GTP => molybdenum cofactor (module M00880, partly present)
(1) GTP => (8S)-3',8-Cyclo-7,8-dihydroguanosine 5'-triphosphate. GTP + S-Adenosyl-L-methionine + Reduced acceptor <=> (8S)-3',8-Cyclo-7,8-dihydroguanosine 5'-triphosphate + 5'-Deoxyadenosine + L-Methionine + Acceptor (R09394, EC 4.1.99.22). Catalysed by GTP 3',8-cyclase: moaA (V6K52_10000).
(2) (8S)-3',8-Cyclo-7,8-dihydroguanosine 5'-triphosphate => Precursor Z. (8S)-3',8-Cyclo-7,8-dihydroguanosine 5'-triphosphate + H2O <=> Precursor Z + Diphosphate (R11372, EC 4.6.1.17). Catalysed by cyclic pyranopterin monophosphate synthase: moaC (V6K52_16165).
(3) Precursor Z => Molybdopterin. Precursor Z + 2 Thiocarboxy-[sulfur-carrier protein] <=> Molybdopterin + 2 Sulfur-carrier protein (R09395, EC 2.8.1.12). Catalysed by molybdopterin synthase catalytic subunit: V6K52_06175.
(4) Molybdopterin => Adenylated molybdopterin. Reaction R09726.
(5) Adenylated molybdopterin => Molybdoenzyme molybdenum cofactor. Reaction R09735.

## Further reactions
* GTP => 2,5-Diamino-6-(5-phospho-D-ribosylamino)pyrimidin-4(3H)-one. GTP + 4 H2O <=> Formate + 2,5-Diamino-6-(5-phospho-D-ribosylamino)pyrimidin-4(3H)-one + 2 Orthophosphate (R00425, EC 3.5.4.25). Catalysed by GTP cyclohydrolase II: ribA (V6K52_01765); 3,4-dihydroxy 2-butanone 4-phosphate synthase / GTP cyclohydrolase II: ribB (V6K52_09450).
* Tetrahydrofolate <=> THF-L-glutamate. ATP + Tetrahydrofolate + L-Glutamate <=> ADP + Orthophosphate + THF-L-glutamate (R00942, EC 6.3.2.17). Catalysed by dihydrofolate synthase / folylpolyglutamate synthase: V6K52_07730.
* THF-polyglutamate <=> THF-polyglutamate. ATP + THF-polyglutamate(n) + L-Glutamate <=> ADP + Orthophosphate + THF-polyglutamate(n+1) (R04241, EC 6.3.2.17). Catalysed by dihydrofolate synthase / folylpolyglutamate synthase: V6K52_07730.
